One subsystem of EMBL GEMs Alkalibacter saccharofermentans DSM 14828, a genome-scale metabolic model of Alkalibacter saccharofermentans DSM 14828: 6 reactions and 16 genes.
The model file names no subsystems; reactions are grouped by the subsystem or pathway that their identifiers have in BiGG, VMH, KEGG or MetaCyc, so a group may be only a fragment of its pathway.

- Acetaldehyde + CoA + NAD+ <=> Acetyl-CoA + H+ + NADH in the cytosol. Acetaldehyde dehydrogenase (acetylating) (EC 1.2.1.10), encoded by WP_073270878.1.
- Acetate + ATP <=> Acetyl phosphate + ADP in the cytosol. Acetate kinase (EC 2.7.2.15), encoded by WP_073269082.1 or WP_073269729.1.
- L-Lactate <=> D-Lactate in the cytosol. Lactate racemase (EC 5.1.2.1), encoded by WP_073269652.1.
- ATP [cytosol] + H2O [cytosol] + Sodium [cytosol] => ADP [cytosol] + H+ [cytosol] + Phosphate [cytosol] + Sodium [extracellular space]. Sodium transport out via ABC system (EC 3.6.3.15, 3.6.3.7), encoded by WP_073269250.1 and WP_073269251.1.
- H+ + Oxaloacetate => CO2 + Pyruvate in the cytosol. Oxaloacetate decarboxylase (EC 4.1.1.3), encoded by WP_073269469.1 or WP_073270129.1 or (WP_073269469.1 and WP_073269472.1).
- CoA + Pyruvate => Acetyl-CoA + Formate in the cytosol. Pyruvate formate lyase (EC 2.3.1.54), encoded by WP_073269294.1 or WP_073271583.1 or (WP_073269294.1 and WP_073269360.1) or (WP_073269360.1 and WP_073271583.1) or (WP_073269595.1 and WP_073269904.1) or (WP_073270006.1 and WP_084116990.1).

Subsystem: Pyruvate metabolism